One subsystem of EMBL GEMs Kitasatospora setae KM 6054, a genome-scale metabolic model of Kitasatospora setae KM 6054: 38 reactions and 42 genes.
The model file names no subsystems; reactions are grouped by the subsystem or pathway that their identifiers have in BiGG, VMH, KEGG or MetaCyc, so a group may be only a fragment of its pathway.

1. Acetylornithine deacetylase, EC 3.5.1.16
   N2-Acetyl-L-ornithine + H2O -> Acetate + Ornithine  (cytosol)
   Genes: WP_081539732.1

2. Ornithine carbamoyltransferase, EC 2.1.3.3
   Carbamoyl phosphate + Ornithine <-> L-Citrulline + H+ + Phosphate  (cytosol)
   Genes: WP_014135774.1

3. Argininosuccinate synthase, EC 6.3.4.5
   L-Aspartate + ATP + L-Citrulline -> AMP + N(omega)-(L-Arginino)succinate + H+ + Diphosphate  (cytosol)
   Genes: WP_033258152.1

4. Argininosuccinate lyase, EC 4.3.2.1
   N(omega)-(L-Arginino)succinate <-> L-Arginine + Fumarate  (cytosol)
   Genes: WP_014134630.1

5. Arginine decarboxylase, EC 4.1.1.19
   L-Arginine + H+ -> Agmatine + CO2  (cytosol)
   Genes: WP_014133744.1

6. Agmatinase, EC 3.5.3.11
   Agmatine + H2O -> Putrescine + Urea  (cytosol)

7. Putrescine Transaminase, EC 2.6.1.82
   2-Oxoglutarate + Putrescine -> 4-Aminobutanal + L-Glutamate  (cytosol)
   Genes: WP_033259461.1

8. Aminobutyraldehyde dehydrogenase, EC 1.2.1.3
   4-Aminobutanal + H2O + NAD+ -> 4-Aminobutanoate + 2 H+ + NADH  (cytosol)
   Genes: WP_014135181.1 or WP_014136133.1 or WP_014138340.1

9. 4-aminobutyrate transaminase, EC 2.6.1.19
   4-Aminobutanoate + 2-Oxoglutarate -> L-Glutamate + Succinic semialdehyde  (cytosol)
   Genes: WP_014138341.1 or WP_014138366.1 or WP_081539368.1

10. N-acetylglutamate synthase, EC 2.3.1.1
   Acetyl-CoA + L-Glutamate -> N-Acetyl-L-glutamate + CoA + H+  (cytosol)
   Genes: WP_014134635.1 or WP_014136524.1

11. Acetylglutamate kinase, EC 2.7.2.8
   N-Acetyl-L-glutamate + ATP -> N-Acetyl-L-glutamyl 5-phosphate + ADP  (cytosol)
   Genes: WP_014134634.1

12. N-acetyl-g-glutamyl-phosphate reductase, EC 1.2.1.38
   N-Acetyl-L-glutamate 5-semialdehyde + NADP+ + Phosphate <-> N-Acetyl-L-glutamyl 5-phosphate + H+ + NADPH  (cytosol)
   Genes: WP_014134636.1

13. Acetylornithine transaminase, EC 2.6.1.11
   N2-Acetyl-L-ornithine + 2-Oxoglutarate <-> N-Acetyl-L-glutamate 5-semialdehyde + L-Glutamate  (cytosol)
   Genes: WP_014134633.1 or WP_014134897.1 or WP_081539368.1

14. N-acetylornithine deacetylase
   N-Acetyl-L-glutamate 5-semialdehyde + H2O -> Acetate + L-Glutamate 5-semialdehyde  (cytosol)
   Genes: WP_081539732.1

15. L-glutamate 5-semialdehyde dehydratase (spontaneous)
   L-Glutamate 5-semialdehyde -> 1-Pyrroline-5-carboxylate + H+ + H2O  (cytosol)
   Genes: none (spontaneous)

16. 1-pyrroline-5-carboxylate dehydrogenase, EC 1.5.1.12
   1-Pyrroline-5-carboxylate + 2 H2O + NAD+ -> L-Glutamate + H+ + NADH  (cytosol)
   Genes: WP_033260022.1

17. Glutamate 5-kinase, EC 2.7.2.11
   ATP + L-Glutamate -> ADP + L-Glutamate 5-phosphate  (cytosol)
   Genes: WP_014135730.1

18. Glutamate-5-semialdehyde dehydrogenase, EC 1.2.1.41
   L-Glutamate 5-phosphate + H+ + NADPH -> L-Glutamate 5-semialdehyde + NADP+ + Phosphate  (cytosol)
   Genes: WP_014135728.1

19. Glutamate 5 semialdehyde dehydrogenase, EC 1.2.1.41
   L-Glutamate 5-phosphate + H+ + NADH -> L-Glutamate 5-semialdehyde + NAD+ + Phosphate  (cytosol)
   Genes: WP_014135728.1

20. Pyrroline-5-carboxylate reductase, EC 1.5.1.2
   1-Pyrroline-5-carboxylate + 2 H+ + NADPH -> NADP+ + L-Proline  (cytosol)
   Genes: WP_014136495.1

21. Proline dehydrogenase, EC 1.5.99.8
   FAD + L-Proline -> 1-Pyrroline-5-carboxylate + FADH2 + H+  (cytosol)
   Genes: WP_014138647.1

22. Pyrroline-5-carboxylate reductase(nadh), EC 1.5.99.8
   1-Pyrroline-5-carboxylate + 2 H+ + NADH -> NAD+ + L-Proline  (cytosol)
   Genes: WP_014136495.1

23. Succinate-semialdehyde dehydrogenase (NAD), EC 1.2.1.24
   H2O + NAD+ + Succinic semialdehyde -> 2 H+ + NADH + Succinate  (cytosol)
   Genes: WP_014135866.1 or WP_014138369.1 or WP_014139397.1 or (WP_014134042.1 and WP_014136221.1)

24. Succinate-semialdehyde dehydrogenase (NADP), EC 1.2.1.79
   H2O + NADP+ + Succinic semialdehyde -> 2 H+ + NADPH + Succinate  (cytosol)
   Genes: WP_014134042.1 or WP_014135866.1 or WP_014136221.1 or WP_014136460.1 or WP_014138369.1 or (WP_014134042.1 and WP_014136221.1)

25. Spermidine synthase, EC 2.5.1.16
   S-Adenosylmethioninamine + Putrescine -> 5-Methylthioadenosine + H+ + Spermidine  (cytosol)
   Genes: WP_081539483.1

26. Methylthioadenosine nucleosidase, EC 3.2.2.9
   5-Methylthioadenosine + H2O -> 5-Methylthio-D-ribose + Adenine  (cytosol)
   Genes: WP_014138544.1 or WP_081539788.1

27. Glutathionylspermidine synthetase, EC 6.3.1.8, 6.3.1.9
   ATP + Reduced glutathione + Spermidine -> ADP + Glutathionylspermidine + H+ + Phosphate  (cytosol)
   Genes: WP_014140330.1

28. Glutathionylspermidine amidase, EC 3.5.1.-, 3.5.1.78
   Glutathionylspermidine + H2O -> Reduced glutathione + Spermidine  (cytosol)
   Genes: WP_014140330.1

29. L Arginine pyruvate transaminase, EC 2.6.1.84
   L-Arginine + Pyruvate <-> L-Alanine + 2-Oxoarginine  (cytosol)
   Genes: WP_033259921.1

30. Oxoarginine decarboxylase, EC 4.1.1.75
   H+ + 2-Oxoarginine -> CO2 + 4-Guanidinobutanal  (cytosol)
   Genes: WP_014139687.1

31. 4 Guanidinobutanoate, EC 1.2.1.54
   H2O + NAD+ + 4-Guanidinobutanal -> 2 H+ + NADH + 4 Guanidinobutanoate  (cytosol)
   Genes: WP_014134506.1

32. 4-Guanidinobutanoate amidinohydrolase, EC 3.5.3.7
   H2O + 4 Guanidinobutanoate -> 4-Aminobutanoate + Urea  (cytosol)

33. Ornithine cyclodeaminase, EC 4.3.1.12
   Ornithine -> Ammonium + L-Proline  (cytosol)
   Genes: WP_014137323.1 or WP_014139737.1

34. Ornithine Decarboxylase, EC 4.1.1.17
   H+ + Ornithine -> CO2 + Putrescine  (cytosol)
   Genes: WP_014139784.1

35. Ornithine transaminase, EC 2.6.1.13
   2-Oxoglutarate + Ornithine -> L-Glutamate + L-Glutamate 5-semialdehyde  (cytosol)
   Genes: WP_033259461.1 or WP_081539368.1

36. Adenosylmethionine decarboxylase, EC 4.1.1.50
   S-Adenosyl-L-methionine + H+ -> S-Adenosylmethioninamine + CO2  (cytosol)

37. Aminopeptidase (pro-gly)
   H2O + L-Prolinylglycine -> Glycine + L-Proline  (cytosol)
   Genes: WP_033258115.1

38. Carbamoyl-phosphate synthase (glutamine-hydrolysing), EC 6.3.5.5
   2 ATP + L-Glutamine + H2O + Bicarbonate -> 2 ADP + Carbamoyl phosphate + L-Glutamate + 2 H+ + Phosphate  (cytosol)
   Genes: WP_014134536.1 or WP_014134537.1

Subsystem: Arginine and proline metabolism